Transport reactions in Cynoglossus semilaevis (part 4 of 19)
Subsystem of 244447 (GEMsforTrophicLevels), a genome-scale metabolic model of Cynoglossus semilaevis. It holds 3902 reactions and 691 genes.

reaction | equation | compartment | EC | gene rule | PMID
HMR_6242 | 2 Na+ [extracellular] + noradrenaline [extracellular] -> 2 Na+ [cytosol] + noradrenaline [cytosol] | several | - | slc6a3 or slc6a2 | -
HMR_7637 | 2 ATP [cytosol] + 2 H2O [cytosol] + 3 noradrenaline [cytosol] -> 2 ADP [cytosol] + 2 H+ [cytosol] + 3 noradrenaline [extracellular] + 2 Pi [cytosol] | several | - | ENSCSEG00000008225 or slc18a1 or LOC103387791 | -
HMR_9615: HMR 9615 | Na+ [extracellular] + noradrenaline [extracellular] -> Na+ [cytosol] + noradrenaline [cytosol] | several | - | slc6a3 or slc6a2 | -
NRPPHRVESSEC: Secretion of Noradrenaline  via Secretory Vesicle (ATP Driven) | ATP [cytosol] + H2O [cytosol] + noradrenaline [cytosol] -> ADP [cytosol] + H+ [cytosol] + noradrenaline [extracellular] + Pi [cytosol] | several | 2.7.7.18 | ENSCSEG00000008225 or slc18a1 or LOC103387791 | 12827358, 15383652
HMR_7685 | hydroxide [extracellular] + THF [cytosol] <-> hydroxide [cytosol] + THF [extracellular] | several | - | slc19a1 | 9602167
HMR_7686 | hydroxide [cytosol] + thiamin-P [extracellular] <-> hydroxide [extracellular] + thiamin-P [cytosol] | several | - | slc19a1 | 9602167
HMR_7687 | 3 hydroxide [extracellular] + thiamin-PPP [cytosol] -> 3 hydroxide [cytosol] + thiamin-PPP [extracellular] | several | - | slc19a1 | 9602167
APRGSTRNt1e: Hydroxyprogesterone Transport, Antiport | 20alpha-hydroxy-4-pregnen-3-one [extracellular] + hydroxide [cytosol] <-> 20alpha-hydroxy-4-pregnen-3-one [cytosol] + hydroxide [extracellular] | several | - | slc19a1 | 17687501
HMR_7977 | 20alpha-hydroxy-4-pregnen-3-one [cytosol] <-> 20alpha-hydroxy-4-pregnen-3-one [extracellular] | several | - | - | -
APRGSTRNABCt: Hydroxyprogesterone Transport, Active | 20alpha-hydroxy-4-pregnen-3-one [extracellular] + ATP [cytosol] + H2O [cytosol] + Na+ [extracellular] -> 20alpha-hydroxy-4-pregnen-3-one [cytosol] + ADP [cytosol] + H+ [cytosol] + Na+ [cytosol] + Pi [cytosol] | several | - | - | 14980004
T4HCINNMte: Transport of Trans-4-Coumarate, Extracellular | 4-coumarate [cytosol] + hydroxide [extracellular] <-> hydroxide [cytosol] + 4-coumarate [extracellular] | several | - | slc22a15 or LOC103391795 or LOC103394496 or LOC103394784 or LOC103394763 or slc22a5 or LOC103394765 or ENSCSEG00000013256 or LOC107990129 or LOC103380642 or ENSCSEG00000017228 or oatx | 21538853, 17229912
MLTHFte2: Transport by Rfc into Extracellular Space | hydroxide [cytosol] + 5,10-methylene-THF [extracellular] <-> 5,10-methylene-THF [cytosol] + hydroxide [extracellular] | several | - | slc19a1 | 12852262
HMR_3950 | 5,10-methylene-THF [cytosol] <-> 5,10-methylene-THF [mitochondria] | several | - | - | -
MLTHFte1: Transport by ABCa11 into Extracellular Space | 5,10-methylene-THF [cytosol] + ATP [cytosol] + H2O [cytosol] -> ADP [cytosol] + H+ [cytosol] + Pi [cytosol] + 5,10-methylene-THF [extracellular] | several | - | abcb4 or LOC103391835 or ENSCSEG00000008259 or LOC103389889 or abcc6a or LOC103393517 or LOC103389776 or LOC103390384 or abcc10 | 21568705
MLTHFte: Transport by Pcet into Extracellular Space | H+ [extracellular] + 5,10-methylene-THF [extracellular] -> 5,10-methylene-THF [cytosol] + H+ [cytosol] | several | - | slc46a1 | 24653705, 23609145
MLTHFte3: Transport by Folr into Extracellular Space | 5,10-methylene-THF [extracellular] -> 5,10-methylene-THF [cytosol] | several | 3.6.3.44 | folr | 21568705
THMMPt4: Thiamine Monophosphate Transport in via Anion Antiport | H2O [cytosol] + thiamin-P [extracellular] <-> H2O [extracellular] + thiamin-P [cytosol] | several | - | slc19a1 | 10542220, 14770311
THMMPtm: Thiamine Monophosphate Transport, Mitochondrial | H2O [mitochondria] + thiamin-P [cytosol] <-> H2O [cytosol] + thiamin-P [mitochondria] | several | - | - | 12014993, 9755848
THMMPtrbc: Thiamine Monophosphate Transport (Passive - Red Blood Cell) | thiamin-P [extracellular] <-> thiamin-P [cytosol] | several | - | - | 21749716
THFt2: Tetrahydrofolate Transport via Anion Antiport | H2O [cytosol] + THF [extracellular] <-> H2O [extracellular] + THF [cytosol] | several | - | slc19a1 | 11375437, 14770311
HMR_3952 | THF [cytosol] <-> THF [mitochondria] | several | - | - | -
HMR_8134 | THF [cytosol] <-> THF [lysosome] | several | - | - | -
HMR_6526 | 2 chloride [extracellular] + Na+ [extracellular] + NH4+ [extracellular] -> 2 chloride [cytosol] + Na+ [cytosol] + NH4+ [cytosol] | several | - | slc12a1 or slc12a2 or slc12a2l or LOC103398932 | -
HMR_6527 | chloride [extracellular] + NH4+ [extracellular] -> chloride [cytosol] + NH4+ [cytosol] | several | - | slc12a4 or slc12a7b or slc12a6 or LOC103396662 | -
HMR_9591 | alanine [extracellular] + chloride [extracellular] + 2 Na+ [extracellular] -> alanine [cytosol] + chloride [cytosol] + 2 Na+ [cytosol] | several | - | slc6a9 | -
HMR_5458 | alanine [cytosol] + glycine [extracellular] <-> alanine [extracellular] + glycine [cytosol] | several | - | slc7a10a or LOC103382212 or slc7a5 or slc3a2a or slc7a10b | 14770309, 14770310
HMR_5077 | alanine [extracellular] -> alanine [cytosol] | several | - | ((slc7a8a or slc7a8b) and (LOC103382212 or slc3a2a)) or slc7a7 or LOC103377803 or slc43a1a or slc7a10a or slc7a1a or slc43a2b or LOC103378156 or slc36a1 or slc7a5 or slc7a2 or slc7a3a or LOC103383308 or slc7a10b | 12930836, 16288981, 911815, 10049700, 10574970, 11389679, 11557028, 11564694, 12824232, 14574404
HMR_5473 | alanine [cytosol] + glutamine [extracellular] <-> alanine [extracellular] + glutamine [cytosol] | several | - | slc7a10a or LOC103382212 or slc7a5 or slc3a2a or slc7a10b | 14770309, 14770310
HMR_5305 | alanine [extracellular] + Na+ [extracellular] -> alanine [cytosol] + Na+ [cytosol] | several | - | slc1a4 or slc6a19b or slc1a5 or slc7a1a or LOC103378156 or slc38a4 or slc38a2 or slc7a2 or slc7a3a or LOC103379676 | 12845534, 10823827, 11452978, 15632147
HMR_5474 | alanine [cytosol] + serine [extracellular] <-> alanine [extracellular] + serine [cytosol] | several | - | slc7a5 | 14770309, 14770310
HMR_5307 | alanine [extracellular] + H+ [cytosol] + 2 Na+ [extracellular] -> alanine [cytosol] + H+ [extracellular] + 2 Na+ [cytosol] | several | - | LOC103385719 or LOC103385914 or LOC103385366 | -
HMR_5475 | alanine [cytosol] + methionine [extracellular] <-> alanine [extracellular] + methionine [cytosol] | several | - | slc7a5 | 14770309, 14770310
HMR_5476 | alanine [cytosol] + tryptophan [extracellular] <-> alanine [extracellular] + tryptophan [cytosol] | several | - | slc7a5 | 14770309, 14770310
HMR_5477 | alanine [cytosol] + phenylalanine [extracellular] <-> alanine [extracellular] + phenylalanine [cytosol] | several | - | slc7a5 | 14770309, 14770310
HMR_5478 | alanine [cytosol] + tyrosine [extracellular] <-> alanine [extracellular] + tyrosine [cytosol] | several | - | slc7a5 | 14770309, 14770310
HMR_5479 | alanine [cytosol] + cysteine [extracellular] <-> alanine [extracellular] + cysteine [cytosol] | several | - | slc7a5 | 14770309, 14770310
HMR_5480 | alanine [cytosol] + leucine [extracellular] <-> alanine [extracellular] + leucine [cytosol] | several | - | slc7a5 | 14770309, 14770310
HMR_5481 | alanine [cytosol] + proline [extracellular] <-> alanine [extracellular] + proline [cytosol] | several | - | slc7a5 | 14770309, 14770310
HMR_5482 | alanine [cytosol] + asparagine [extracellular] <-> alanine [extracellular] + asparagine [cytosol] | several | - | slc7a5 | 14770309, 14770310
HMR_5483 | alanine [cytosol] + valine [extracellular] <-> alanine [extracellular] + valine [cytosol] | several | - | slc7a5 | 14770309, 14770310
HMR_5484 | alanine [cytosol] + threonine [extracellular] <-> alanine [extracellular] + threonine [cytosol] | several | - | slc7a5 | 14770309, 14770310
HMR_5485 | alanine [cytosol] + homoserine [extracellular] <-> alanine [extracellular] + homoserine [cytosol] | several | - | slc7a5 | 14770309, 14770310
HMR_5486 | alanine [cytosol] + isoleucine [extracellular] <-> alanine [extracellular] + isoleucine [cytosol] | several | - | slc7a5 | 14770309, 14770310
HMR_5602 | alanine [extracellular] + glycine [cytosol] + Na+ [extracellular] -> alanine [cytosol] + glycine [extracellular] + Na+ [cytosol] | several | - | slc7a6 or slc7a5 | 14770309, 14770310
HMR_5587 | alanine [cytosol] + glycine [extracellular] + Na+ [extracellular] -> alanine [extracellular] + glycine [cytosol] + Na+ [cytosol] | several | - | slc7a6 or slc7a5 | 14770309, 14770310
HMR_5603 | alanine [extracellular] + glutamine [cytosol] + Na+ [extracellular] -> alanine [cytosol] + glutamine [extracellular] + Na+ [cytosol] | several | - | slc7a6 or slc1a5 | 14770309, 14770310
HMR_5618 | alanine [cytosol] + glutamine [extracellular] + Na+ [extracellular] -> alanine [extracellular] + glutamine [cytosol] + Na+ [cytosol] | several | - | slc7a6 or slc1a5 | 14770309, 14770310
HMR_5604 | alanine [extracellular] + Na+ [extracellular] + serine [cytosol] -> alanine [cytosol] + Na+ [cytosol] + serine [extracellular] | several | - | slc1a4 or slc7a6 or slc1a5 | 14770309, 14770310
HMR_5633 | alanine [cytosol] + Na+ [extracellular] + serine [extracellular] -> alanine [extracellular] + Na+ [cytosol] + serine [cytosol] | several | - | slc1a4 or slc7a6 or slc1a5 | 14770309, 14770310
HMR_5605 | alanine [extracellular] + methionine [cytosol] + Na+ [extracellular] -> alanine [cytosol] + methionine [extracellular] + Na+ [cytosol] | several | - | slc7a6 or slc7a5 | 14770309, 14770310
HMR_5648 | alanine [cytosol] + methionine [extracellular] + Na+ [extracellular] -> alanine [extracellular] + methionine [cytosol] + Na+ [cytosol] | several | - | slc7a6 or slc7a5 | 14770309, 14770310
HMR_5606 | alanine [extracellular] + Na+ [extracellular] + tryptophan [cytosol] -> alanine [cytosol] + Na+ [cytosol] + tryptophan [extracellular] | several | - | slc7a6 or slc7a5 | 14770309, 14770310
HMR_5663 | alanine [cytosol] + Na+ [extracellular] + tryptophan [extracellular] -> alanine [extracellular] + Na+ [cytosol] + tryptophan [cytosol] | several | - | slc7a6 or slc7a5 | 14770309, 14770310
HMR_5607 | alanine [extracellular] + Na+ [extracellular] + phenylalanine [cytosol] -> alanine [cytosol] + Na+ [cytosol] + phenylalanine [extracellular] | several | - | slc7a6 or slc7a5 | 14770309, 14770310
HMR_5678 | alanine [cytosol] + Na+ [extracellular] + phenylalanine [extracellular] -> alanine [extracellular] + Na+ [cytosol] + phenylalanine [cytosol] | several | - | slc7a6 | 14770309, 14770310
HMR_5608 | alanine [extracellular] + Na+ [extracellular] + tyrosine [cytosol] -> alanine [cytosol] + Na+ [cytosol] + tyrosine [extracellular] | several | - | slc7a6 or slc7a5 | 14770309, 14770310
HMR_5693 | alanine [cytosol] + Na+ [extracellular] + tyrosine [extracellular] -> alanine [extracellular] + Na+ [cytosol] + tyrosine [cytosol] | several | - | slc7a6 | 14770309, 14770310
HMR_5609 | alanine [extracellular] + cysteine [cytosol] + Na+ [extracellular] -> alanine [cytosol] + cysteine [extracellular] + Na+ [cytosol] | several | - | slc1a4 or slc7a6 or slc1a5 | 14770309, 14770310
HMR_5708 | alanine [cytosol] + cysteine [extracellular] + Na+ [extracellular] -> alanine [extracellular] + cysteine [cytosol] + Na+ [cytosol] | several | - | slc1a4 or slc7a6 or slc1a5 | 14770309, 14770310
HMR_5610 | alanine [extracellular] + leucine [cytosol] + Na+ [extracellular] -> alanine [cytosol] + leucine [extracellular] + Na+ [cytosol] | several | - | slc7a6 or slc7a5 | 14770309, 14770310
HMR_5723 | alanine [cytosol] + leucine [extracellular] + Na+ [extracellular] -> alanine [extracellular] + leucine [cytosol] + Na+ [cytosol] | several | - | slc7a6 | 14770309, 14770310
HMR_5611 | alanine [extracellular] + Na+ [extracellular] + proline [cytosol] -> alanine [cytosol] + Na+ [cytosol] + proline [extracellular] | several | - | slc7a6 or slc7a5 | 14770309, 14770310
HMR_5738 | alanine [cytosol] + Na+ [extracellular] + proline [extracellular] -> alanine [extracellular] + Na+ [cytosol] + proline [cytosol] | several | - | slc7a6 | 14770309, 14770310
HMR_5612 | alanine [extracellular] + asparagine [cytosol] + Na+ [extracellular] -> alanine [cytosol] + asparagine [extracellular] + Na+ [cytosol] | several | - | slc7a6 or slc1a5 | 14770309, 14770310
HMR_5753 | alanine [cytosol] + asparagine [extracellular] + Na+ [extracellular] -> alanine [extracellular] + asparagine [cytosol] + Na+ [cytosol] | several | - | slc7a6 or slc1a5 | 14770309, 14770310
HMR_5613 | alanine [extracellular] + Na+ [extracellular] + valine [cytosol] -> alanine [cytosol] + Na+ [cytosol] + valine [extracellular] | several | - | slc7a6 or slc7a5 | 14770309, 14770310
HMR_5768 | alanine [cytosol] + Na+ [extracellular] + valine [extracellular] -> alanine [extracellular] + Na+ [cytosol] + valine [cytosol] | several | - | slc7a6 | 14770309, 14770310
HMR_5614 | alanine [extracellular] + Na+ [extracellular] + threonine [cytosol] -> alanine [cytosol] + Na+ [cytosol] + threonine [extracellular] | several | - | slc1a4 or slc7a6 or slc1a5 | 14770309, 14770310
HMR_5783 | alanine [cytosol] + Na+ [extracellular] + threonine [extracellular] -> alanine [extracellular] + Na+ [cytosol] + threonine [cytosol] | several | - | slc1a4 or slc7a6 or slc1a5 | 14770309, 14770310
HMR_5615 | alanine [extracellular] + homoserine [cytosol] + Na+ [extracellular] -> alanine [cytosol] + homoserine [extracellular] + Na+ [cytosol] | several | - | slc7a6 or slc7a5 | 14770309, 14770310
HMR_5798 | alanine [cytosol] + homoserine [extracellular] + Na+ [extracellular] -> alanine [extracellular] + homoserine [cytosol] + Na+ [cytosol] | several | - | slc7a6 | 14770309, 14770310
HMR_5616 | alanine [extracellular] + isoleucine [cytosol] + Na+ [extracellular] -> alanine [cytosol] + isoleucine [extracellular] + Na+ [cytosol] | several | - | slc7a6 or slc7a5 | 14770309, 14770310
HMR_5813 | alanine [cytosol] + isoleucine [extracellular] + Na+ [extracellular] -> alanine [extracellular] + isoleucine [cytosol] + Na+ [cytosol] | several | - | slc7a6 | 14770309, 14770310
HMR_5832 | alanine [extracellular] + lysine [cytosol] + Na+ [extracellular] -> alanine [cytosol] + lysine [extracellular] + Na+ [cytosol] | several | - | slc7a6 | 14770309, 14770310
HMR_5908 | alanine [cytosol] + lysine [extracellular] -> alanine [extracellular] + lysine [cytosol] | several | - | (LOC103379334 or LOC103379335) and slc3a1 and slc7a6 | 14770309, 14770310
HMR_5833 | alanine [extracellular] + arginine [cytosol] + Na+ [extracellular] -> alanine [cytosol] + arginine [extracellular] + Na+ [cytosol] | several | - | slc7a6 | 14770309, 14770310
HMR_5924 | alanine [cytosol] + arginine [extracellular] -> alanine [extracellular] + arginine [cytosol] | several | - | (LOC103379334 or LOC103379335) and slc3a1 and slc7a6 | 14770309, 14770310
HMR_5834 | alanine [extracellular] + Na+ [extracellular] + ornithine [cytosol] -> alanine [cytosol] + Na+ [cytosol] + ornithine [extracellular] | several | - | slc7a6 | 14770309, 14770310
HMR_5940 | alanine [cytosol] + ornithine [extracellular] -> alanine [extracellular] + ornithine [cytosol] | several | - | (LOC103379334 or LOC103379335) and slc3a1 and slc7a6 | 14770309, 14770310
HMR_5835 | alanine [extracellular] + histidine [cytosol] + Na+ [extracellular] -> alanine [cytosol] + histidine [extracellular] + Na+ [cytosol] | several | - | slc7a6 | 14770309, 14770310
HMR_5956 | alanine [cytosol] + histidine [extracellular] -> alanine [extracellular] + histidine [cytosol] | several | - | (LOC103379334 or LOC103379335) and slc3a1 and slc7a6 | 14770309, 14770310
HMR_5836 | alanine [extracellular] + citrulline [cytosol] + Na+ [extracellular] -> alanine [cytosol] + citrulline [extracellular] + Na+ [cytosol] | several | - | slc7a6 | 14770309, 14770310
HMR_5972 | alanine [cytosol] + citrulline [extracellular] -> alanine [extracellular] + citrulline [cytosol] | several | - | (LOC103379334 or LOC103379335) and slc3a1 and slc7a6 | 14770309, 14770310
HMR_6372 | alanine [extracellular] + H+ [extracellular] -> alanine [cytosol] + H+ [cytosol] | several | - | LOC103381241 or LOC103384821 or ENSCSEG00000006779 or slc36a1 | 12748860
HMR_5113 | alanine [cytosol] -> alanine [mitochondria] | several | - | sfxn1 | 30442778
HMR_4790: HMR 4790 | alanine [cytosol] <-> alanine [peroxisome] | several | - | - | -
ALAt2rL: L-Alanine Reversible Transport via Proton Symport, Lysosomal | alanine [lysosome] + H+ [lysosome] <-> alanine [cytosol] + H+ [cytosol] | several | - | slc36a1 | 11390972, 11959859
CYSTALArBATtc: Transport of L-Cystine in Exchange of L-Alanine by B0, +At Transporter | alanine [cytosol] + cystine [extracellular] -> alanine [extracellular] + cystine [cytosol] | several | - | (LOC103379334 or LOC103379335) and slc3a1 | 10958334, 19184091, 18195088, 11546643
HMR_9605: HMR 9605 | alanine [extracellular] + H+ [cytosol] + Na+ [extracellular] -> alanine [cytosol] + H+ [extracellular] + Na+ [cytosol] | several | - | LOC103385366 | -
ALAyLATthc: Transport of Alanine by Y+Lat1 Or Y+Lat2 with Symporter of H | alanine [extracellular] + arginine [cytosol] + H+ [extracellular] -> alanine [cytosol] + arginine [extracellular] + H+ [cytosol] | several | - | ((LOC103382212 or slc3a2a) and slc7a6) or ((LOC103382212 or slc3a2a) and slc7a7) | 11546643, 18195088
HMR_5068 | arginine [extracellular] -> arginine [cytosol] | several | - | slc7a1a or LOC103378156 or slc38a4 or slc7a2 or slc7a3a | 17466261, 7718542, 10049700, 10072483, 10391915, 10574970, 11004451, 11311135, 11389679, 11557028, 11564694, 11742812, 11827462, 12117417, 12824232, 14574404, 14770310, 7690540, 9751058, 9759917, 12883891, 16288981, 1904693, 4424190, 6432599, 9868191, 15465786, 16082501
HMR_5578 | arginine [cytosol] + lysine [extracellular] <-> arginine [extracellular] + lysine [cytosol] | several | - | slc7a6 or LOC103382212 or slc7a5 or slc3a2a | 14770309, 14770310
HMR_5582 | arginine [cytosol] + ornithine [extracellular] <-> arginine [extracellular] + ornithine [cytosol] | several | - | slc7a6 or slc7a5 | 14770309, 14770310
HMR_5583 | arginine [cytosol] + histidine [extracellular] <-> arginine [extracellular] + histidine [cytosol] | several | - | slc7a6 or slc7a5 | 14770309, 14770310
HMR_5584 | arginine [cytosol] + citrulline [extracellular] <-> arginine [extracellular] + citrulline [cytosol] | several | - | slc7a6 or slc7a5 | 14770309, 14770310
HMR_5923 | arginine [extracellular] + glycine [cytosol] -> arginine [cytosol] + glycine [extracellular] | several | - | (LOC103379334 or LOC103379335) and slc3a1 and slc7a6 | 14770309, 14770310
HMR_5828 | arginine [cytosol] + glycine [extracellular] + Na+ [extracellular] -> arginine [extracellular] + glycine [cytosol] + Na+ [cytosol] | several | - | slc7a6 | 14770309, 14770310
HMR_5925 | arginine [extracellular] + glutamine [cytosol] -> arginine [cytosol] + glutamine [extracellular] | several | - | (LOC103379334 or LOC103379335) and slc3a1 and slc7a6 | 14770309, 14770310
HMR_5838 | arginine [cytosol] + glutamine [extracellular] + Na+ [extracellular] -> arginine [extracellular] + glutamine [cytosol] + Na+ [cytosol] | several | - | slc7a6 | 14770309, 14770310
HMR_5926 | arginine [extracellular] + serine [cytosol] -> arginine [cytosol] + serine [extracellular] | several | - | (LOC103379334 or LOC103379335) and slc3a1 and slc7a6 | 14770309, 14770310
HMR_5843 | arginine [cytosol] + Na+ [extracellular] + serine [extracellular] -> arginine [extracellular] + Na+ [cytosol] + serine [cytosol] | several | - | slc7a6 | 14770309, 14770310
HMR_5927 | arginine [extracellular] + methionine [cytosol] -> arginine [cytosol] + methionine [extracellular] | several | - | (LOC103379334 or LOC103379335) and slc3a1 and slc7a6 | 14770309, 14770310
HMR_5848 | arginine [cytosol] + methionine [extracellular] + Na+ [extracellular] -> arginine [extracellular] + methionine [cytosol] + Na+ [cytosol] | several | - | slc7a6 | 14770309, 14770310
HMR_5928 | arginine [extracellular] + tryptophan [cytosol] -> arginine [cytosol] + tryptophan [extracellular] | several | - | (LOC103379334 or LOC103379335) and slc3a1 and slc7a6 | 14770309, 14770310
HMR_5853 | arginine [cytosol] + Na+ [extracellular] + tryptophan [extracellular] -> arginine [extracellular] + Na+ [cytosol] + tryptophan [cytosol] | several | - | slc7a6 | 14770309, 14770310
HMR_5929 | arginine [extracellular] + phenylalanine [cytosol] -> arginine [cytosol] + phenylalanine [extracellular] | several | - | (LOC103379334 or LOC103379335) and slc3a1 and slc7a6 | 14770309, 14770310
HMR_5858 | arginine [cytosol] + Na+ [extracellular] + phenylalanine [extracellular] -> arginine [extracellular] + Na+ [cytosol] + phenylalanine [cytosol] | several | - | slc7a6 | 14770309, 14770310
HMR_5930 | arginine [extracellular] + tyrosine [cytosol] -> arginine [cytosol] + tyrosine [extracellular] | several | - | (LOC103379334 or LOC103379335) and slc3a1 and slc7a6 | 14770309, 14770310
HMR_5863 | arginine [cytosol] + Na+ [extracellular] + tyrosine [extracellular] -> arginine [extracellular] + Na+ [cytosol] + tyrosine [cytosol] | several | - | slc7a6 | 14770309, 14770310
HMR_5931 | arginine [extracellular] + cysteine [cytosol] -> arginine [cytosol] + cysteine [extracellular] | several | - | (LOC103379334 or LOC103379335) and slc3a1 and slc7a6 | 14770309, 14770310
HMR_5868 | arginine [cytosol] + cysteine [extracellular] + Na+ [extracellular] -> arginine [extracellular] + cysteine [cytosol] + Na+ [cytosol] | several | - | slc7a6 | 14770309, 14770310
HMR_5932 | arginine [extracellular] + leucine [cytosol] -> arginine [cytosol] + leucine [extracellular] | several | - | (LOC103379334 or LOC103379335) and slc3a1 and slc7a6 | 14770309, 14770310
HMR_5873 | arginine [cytosol] + leucine [extracellular] + Na+ [extracellular] -> arginine [extracellular] + leucine [cytosol] + Na+ [cytosol] | several | - | slc7a7 or slc7a6 or LOC103382212 or slc3a2a | 14770309, 14770310
HMR_5933 | arginine [extracellular] + proline [cytosol] -> arginine [cytosol] + proline [extracellular] | several | - | (LOC103379334 or LOC103379335) and slc3a1 and slc7a6 | 14770309, 14770310
HMR_5878 | arginine [cytosol] + Na+ [extracellular] + proline [extracellular] -> arginine [extracellular] + Na+ [cytosol] + proline [cytosol] | several | - | slc7a6 | 14770309, 14770310
HMR_5934 | arginine [extracellular] + asparagine [cytosol] -> arginine [cytosol] + asparagine [extracellular] | several | - | (LOC103379334 or LOC103379335) and slc3a1 and slc7a6 | 14770309, 14770310
HMR_5883 | arginine [cytosol] + asparagine [extracellular] + Na+ [extracellular] -> arginine [extracellular] + asparagine [cytosol] + Na+ [cytosol] | several | - | slc7a6 | 14770309, 14770310
HMR_5935 | arginine [extracellular] + valine [cytosol] -> arginine [cytosol] + valine [extracellular] | several | - | (LOC103379334 or LOC103379335) and slc3a1 and slc7a6 | 14770309, 14770310
HMR_5888 | arginine [cytosol] + Na+ [extracellular] + valine [extracellular] -> arginine [extracellular] + Na+ [cytosol] + valine [cytosol] | several | - | slc7a6 | 14770309, 14770310
HMR_5936 | arginine [extracellular] + threonine [cytosol] -> arginine [cytosol] + threonine [extracellular] | several | - | (LOC103379334 or LOC103379335) and slc3a1 and slc7a6 | 14770309, 14770310
HMR_5893 | arginine [cytosol] + Na+ [extracellular] + threonine [extracellular] -> arginine [extracellular] + Na+ [cytosol] + threonine [cytosol] | several | - | slc7a6 | 14770309, 14770310
HMR_5937 | arginine [extracellular] + homoserine [cytosol] -> arginine [cytosol] + homoserine [extracellular] | several | - | (LOC103379334 or LOC103379335) and slc3a1 and slc7a6 | 14770309, 14770310
HMR_5898 | arginine [cytosol] + homoserine [extracellular] + Na+ [extracellular] -> arginine [extracellular] + homoserine [cytosol] + Na+ [cytosol] | several | - | slc7a6 | 14770309, 14770310
HMR_5938 | arginine [extracellular] + isoleucine [cytosol] -> arginine [cytosol] + isoleucine [extracellular] | several | - | (LOC103379334 or LOC103379335) and slc3a1 and slc7a6 | 14770309, 14770310
HMR_5903 | arginine [cytosol] + isoleucine [extracellular] + Na+ [extracellular] -> arginine [extracellular] + isoleucine [cytosol] + Na+ [cytosol] | several | - | slc7a6 | 14770309, 14770310
HMR_9592 | arginine [extracellular] + chloride [extracellular] + 2 Na+ [extracellular] -> arginine [cytosol] + chloride [cytosol] + 2 Na+ [cytosol] | several | - | slc6a9 | -
HMR_6308 | arginine [cytosol] + ornithine [mitochondria] + H+ [inner mitochondria] -> arginine [mitochondria] + H+ [mitochondria] + ornithine [cytosol] | several | - | LOC103378154 or slc25a15b | 14598172
HMR_6307 | arginine [mitochondria] + ornithine [cytosol] + H+ [inner mitochondria] -> arginine [cytosol] + H+ [mitochondria] + ornithine [mitochondria] | several | - | LOC103378154 or slc25a15b | 14598172
HMR_6323 | arginine [cytosol] + H+ [inner mitochondria] -> arginine [mitochondria] + H+ [mitochondria] | several | - | LOC103378154 or slc25a15b | 14598172, 18406340
HMR_6324 | arginine [mitochondria] + H+ [cytosol] -> arginine [cytosol] + H+ [mitochondria] | several | - | LOC103378154 or slc25a15b | 14598172, 8132483
ARGtm: Arginine Mitochondrial Transport via Ornithine Carrier | arginine [cytosol] + H+ [mitochondria] <-> arginine [mitochondria] + H+ [cytosol] | several | 4.3.2.1 | LOC103378154 or slc25a15b | 14598172
GLNyLATthc: Transport of Glutamine by Y+Lat1 Or Y+Lat2 with Symporter of H | arginine [cytosol] + glutamine [extracellular] + H+ [extracellular] -> arginine [extracellular] + glutamine [cytosol] + H+ [cytosol] | several | - | ((LOC103382212 or slc3a2a) and slc7a6) or ((LOC103382212 or slc3a2a) and slc7a7) | 11546643, 18195088
ARGB0AT3tc: Arginine Transport by B0At3 | arginine [extracellular] + chloride [extracellular] + Na+ [extracellular] -> arginine [cytosol] + chloride [cytosol] + Na+ [cytosol] | several | - | LOC103394652 and cltrn | -
HISyLATtc: Transport of L-Histidine by Y+Lat1 Or Y+Lat2 Transporters | arginine [cytosol] + histidine [extracellular] + Na+ [extracellular] -> arginine [extracellular] + histidine [cytosol] + Na+ [cytosol] | several | - | ((LOC103382212 or slc3a2a) and slc7a6) or ((LOC103382212 or slc3a2a) and slc7a7) | 11546643, 18195088
PTRCARGte: Putrescine Export via Putrescine/Arginine Exchanger | arginine [extracellular] + putrescine [cytosol] -> arginine [cytosol] + putrescine [extracellular] | several | 3.6.3.44 | (LOC103382212 or slc3a2a) and slc7a7 | -
HISyLATthc: Transport of Histidine by Y+Lat1 Or Y+Lat2 with Symporter of H | arginine [cytosol] + H+ [extracellular] + histidine [extracellular] -> arginine [extracellular] + H+ [cytosol] + histidine [cytosol] | several | - | ((LOC103382212 or slc3a2a) and slc7a6) or ((LOC103382212 or slc3a2a) and slc7a7) | 11546643, 18195088
ARGN1ASPMDte: Transport by Y+Lat-2 into Extracellular Space | arginine [extracellular] + N1-acetylspermidine [cytosol] -> arginine [cytosol] + N1-acetylspermidine [extracellular] | several | - | (LOC103382212 or slc3a2a) and slc7a6 | 18660501
LEUyLAThtc: Transport of Leucine by Y+Lat1 Or Y+Lat2 with Symporter of H | arginine [cytosol] + H+ [extracellular] + leucine [extracellular] -> arginine [extracellular] + H+ [cytosol] + leucine [cytosol] | several | - | ((LOC103382212 or slc3a2a) and slc7a6) or ((LOC103382212 or slc3a2a) and slc7a7) | 11546643, 18195088
HMR_5085 | leucine [cytosol] <-> leucine [extracellular] | several | - | ((slc7a8a or slc7a8b) and (LOC103382212 or slc3a2a)) or slc7a7 or LOC103377803 or slc43a1a or slc7a1a or slc43a2b or LOC103378156 or slc36a1 or slc7a5 or slc7a2 or slc7a3a or LOC103383308 | 12930836, 16288981, 911815, 10049700, 10574970, 11389679, 11557028, 11564694, 12824232, 14574404
HMR_5315 | leucine [extracellular] + Na+ [extracellular] -> leucine [cytosol] + Na+ [cytosol] | several | - | slc6a19b or slc7a1a or LOC103378156 or LOC103382212 or slc38a4 or slc38a2 or slc3a2a or slc7a2 or slc7a3a or LOC103379676 | 12930836, 17322374
HMR_5466 | glycine [cytosol] + leucine [extracellular] <-> glycine [extracellular] + leucine [cytosol] | several | - | slc7a5 | 14770309, 14770310
HMR_5076 | glycine [extracellular] -> glycine [cytosol] | several | - | ((slc7a8a or slc7a8b) and (LOC103382212 or slc3a2a)) or slc7a7 or LOC103377803 or slc43a1a or slc7a10a or slc7a1a or slc43a2b or LOC103394652 or LOC103378156 or slc36a1 or slc7a5 or slc7a2 or slc7a3a or LOC103383308 or slc7a10b | 12930836, 16288981, 911815, 10049700, 10574970, 11389679, 11557028, 11564694, 12824232, 14574404
HMR_5459 | glutamine [cytosol] + glycine [extracellular] <-> glutamine [extracellular] + glycine [cytosol] | several | - | slc7a5 | 14770309, 14770310
HMR_5078 | glutamine [cytosol] <-> glutamine [extracellular] | several | - | ((slc7a8a or slc7a8b) and (LOC103382212 or slc3a2a)) or slc7a7 or LOC103377803 or slc43a1a or slc7a1a or slc43a2b or LOC103378156 or slc36a1 or slc7a5 or slc7a2 or slc7a3a or LOC103383308 | 12930836, 16288981, 911815, 10049700, 10574970, 11389679, 11557028, 11564694, 12824232, 14574404
HMR_5308 | glutamine [extracellular] + Na+ [extracellular] -> glutamine [cytosol] + Na+ [cytosol] | several | - | slc6a19b or slc1a5 or slc38a4 or slc38a2 or LOC103379676 | 12845534, 10823827, 11452978, 15632147
HMR_5487 | glutamine [cytosol] + serine [extracellular] <-> glutamine [extracellular] + serine [cytosol] | several | - | slc7a10a or LOC103382212 or slc7a5 or slc3a2a or slc7a10b | 14770309, 14770310
HMR_5310 | glutamine [extracellular] + H+ [cytosol] + 2 Na+ [extracellular] -> glutamine [cytosol] + H+ [extracellular] + 2 Na+ [cytosol] | several | - | LOC103385719 or LOC103385914 or LOC103385366 | -
HMR_5488 | glutamine [cytosol] + methionine [extracellular] <-> glutamine [extracellular] + methionine [cytosol] | several | - | slc7a5 | 14770309, 14770310
HMR_5489 | glutamine [cytosol] + tryptophan [extracellular] <-> glutamine [extracellular] + tryptophan [cytosol] | several | - | slc7a5 | 14770309, 14770310
HMR_5490 | glutamine [cytosol] + phenylalanine [extracellular] <-> glutamine [extracellular] + phenylalanine [cytosol] | several | - | slc7a5 | 14770309, 14770310
HMR_5491 | glutamine [cytosol] + tyrosine [extracellular] <-> glutamine [extracellular] + tyrosine [cytosol] | several | - | slc7a5 | 14770309, 14770310
HMR_5492 | cysteine [cytosol] + glutamine [extracellular] <-> cysteine [extracellular] + glutamine [cytosol] | several | - | ((slc7a10a or slc7a10b) and (LOC103382212 or slc3a2a)) or ((LOC103382212 or slc3a2a) and slc7a5) | 14770309, 14770310
HMR_5084 | cysteine [extracellular] -> cysteine [cytosol] | several | - | ((slc7a8a or slc7a8b) and (LOC103382212 or slc3a2a)) or slc7a7 or LOC103377803 or slc43a1a or slc7a10a or slc7a1a or slc43a2b or LOC103378156 or slc36a1 or slc7a5 or slc7a2 or slc7a3a or LOC103383308 or slc7a10b | 12930836, 16288981, 911815, 10049700, 10574970, 11389679, 11557028, 11564694, 12824232, 14574404
HMR_5465 | cysteine [cytosol] + glycine [extracellular] <-> cysteine [extracellular] + glycine [cytosol] | several | - | ((slc7a8a or slc7a8b) and (LOC103382212 or slc3a2a)) or slc7a5 | 14770309, 14770310
HMR_5504 | cysteine [cytosol] + serine [extracellular] <-> cysteine [extracellular] + serine [cytosol] | several | - | slc7a5 | 14770309, 14770310
HMR_5515 | cysteine [cytosol] + methionine [extracellular] <-> cysteine [extracellular] + methionine [cytosol] | several | - | slc7a5 | 14770309, 14770310
HMR_5525 | cysteine [cytosol] + tryptophan [extracellular] <-> cysteine [extracellular] + tryptophan [cytosol] | several | - | slc7a5 | 14770309, 14770310
HMR_5534 | cysteine [cytosol] + phenylalanine [extracellular] <-> cysteine [extracellular] + phenylalanine [cytosol] | several | - | LOC103390790 or LOC103384135 or slc7a5 | 14770309, 14770310
HMR_5542 | cysteine [cytosol] + tyrosine [extracellular] <-> cysteine [extracellular] + tyrosine [cytosol] | several | - | slc7a5 | 14770309, 14770310
HMR_5550 | cysteine [extracellular] + leucine [cytosol] -> cysteine [cytosol] + leucine [extracellular] | several | - | (LOC103379334 or LOC103379335) and slc3a1 | 14770309, 14770310
HMR_5551 | cysteine [cytosol] + proline [extracellular] <-> cysteine [extracellular] + proline [cytosol] | several | - | slc7a5 | 14770309, 14770310
HMR_5552 | asparagine [cytosol] + cysteine [extracellular] <-> asparagine [extracellular] + cysteine [cytosol] | several | - | slc7a5 | 14770309, 14770310
HMR_5088 | asparagine [extracellular] -> asparagine [cytosol] | several | - | ((slc7a8a or slc7a8b) and (LOC103382212 or slc3a2a)) or slc7a7 or LOC103377803 or slc43a1a or slc7a1a or slc43a2b or LOC103378156 or slc36a1 or slc7a5 or slc7a2 or slc7a3a or LOC103383308 | 12930836, 16288981, 911815, 10049700, 10574970, 11389679, 11557028, 11564694, 12824232, 14574404
HMR_5468 | asparagine [cytosol] + glycine [extracellular] <-> asparagine [extracellular] + glycine [cytosol] | several | - | slc7a5 | 14770309, 14770310
HMR_5311 | asparagine [extracellular] + Na+ [extracellular] -> asparagine [cytosol] + Na+ [cytosol] | several | - | slc38a4 or slc38a2 or LOC103379676 | 12845534, 10823827, 11452978, 15632147
HMR_5495 | asparagine [cytosol] + glutamine [extracellular] <-> asparagine [extracellular] + glutamine [cytosol] | several | - | slc7a5 | 14770309, 14770310
HMR_5313 | asparagine [extracellular] + H+ [cytosol] + 2 Na+ [extracellular] -> asparagine [cytosol] + H+ [extracellular] + 2 Na+ [cytosol] | several | - | LOC103385719 or LOC103385914 or LOC103385366 | -
HMR_5507 | asparagine [cytosol] + serine [extracellular] <-> asparagine [extracellular] + serine [cytosol] | several | - | slc7a5 | 14770309, 14770310
HMR_5518 | asparagine [cytosol] + methionine [extracellular] <-> asparagine [extracellular] + methionine [cytosol] | several | - | slc7a5 | 14770309, 14770310
HMR_5528 | asparagine [cytosol] + tryptophan [extracellular] <-> asparagine [extracellular] + tryptophan [cytosol] | several | - | LOC103390790 or LOC103384135 or slc7a5 | 14770309, 14770310
HMR_5537 | asparagine [cytosol] + phenylalanine [extracellular] <-> asparagine [extracellular] + phenylalanine [cytosol] | several | - | LOC103390790 or LOC103384135 or slc7a5 | 14770309, 14770310
HMR_5545 | asparagine [cytosol] + tyrosine [extracellular] <-> asparagine [extracellular] + tyrosine [cytosol] | several | - | slc7a5 | 14770309, 14770310
HMR_5558 | asparagine [cytosol] + leucine [extracellular] <-> asparagine [extracellular] + leucine [cytosol] | several | - | slc7a5 | 14770309, 14770310
HMR_5563 | asparagine [cytosol] + proline [extracellular] <-> asparagine [extracellular] + proline [cytosol] | several | - | slc7a5 | 14770309, 14770310
HMR_5568 | asparagine [cytosol] + valine [extracellular] <-> asparagine [extracellular] + valine [cytosol] | several | - | slc7a5 | 14770309, 14770310
HMR_5569 | asparagine [cytosol] + threonine [extracellular] <-> asparagine [extracellular] + threonine [cytosol] | several | - | slc7a5 | 14770309, 14770310
HMR_5570 | asparagine [cytosol] + homoserine [extracellular] <-> asparagine [extracellular] + homoserine [cytosol] | several | - | slc7a5 | 14770309, 14770310
HMR_5571 | asparagine [cytosol] + isoleucine [extracellular] <-> asparagine [extracellular] + isoleucine [cytosol] | several | - | slc7a5 | 14770309, 14770310
HMR_5752 | asparagine [extracellular] + glycine [cytosol] + Na+ [extracellular] -> asparagine [cytosol] + glycine [extracellular] + Na+ [cytosol] | several | - | slc7a6 | 14770309, 14770310
HMR_5597 | asparagine [cytosol] + glycine [extracellular] + Na+ [extracellular] -> asparagine [extracellular] + glycine [cytosol] + Na+ [cytosol] | several | - | slc7a6 or slc7a5 | 14770309, 14770310
HMR_5754 | asparagine [extracellular] + glutamine [cytosol] + Na+ [extracellular] -> asparagine [cytosol] + glutamine [extracellular] + Na+ [cytosol] | several | - | slc7a6 or slc1a5 | 14770309, 14770310
HMR_5627 | asparagine [cytosol] + glutamine [extracellular] + Na+ [extracellular] -> asparagine [extracellular] + glutamine [cytosol] + Na+ [cytosol] | several | - | slc7a6 or slc1a5 | 14770309, 14770310
HMR_5755 | asparagine [extracellular] + Na+ [extracellular] + serine [cytosol] -> asparagine [cytosol] + Na+ [cytosol] + serine [extracellular] | several | - | slc7a6 or slc1a5 | 14770309, 14770310
HMR_5642 | asparagine [cytosol] + Na+ [extracellular] + serine [extracellular] -> asparagine [extracellular] + Na+ [cytosol] + serine [cytosol] | several | - | slc7a6 or slc1a5 | 14770309, 14770310
HMR_5756 | asparagine [extracellular] + methionine [cytosol] + Na+ [extracellular] -> asparagine [cytosol] + methionine [extracellular] + Na+ [cytosol] | several | - | slc7a6 | 14770309, 14770310
HMR_5657 | asparagine [cytosol] + methionine [extracellular] + Na+ [extracellular] -> asparagine [extracellular] + methionine [cytosol] + Na+ [cytosol] | several | - | slc7a6 or slc7a5 | 14770309, 14770310
HMR_5757 | asparagine [extracellular] + Na+ [extracellular] + tryptophan [cytosol] -> asparagine [cytosol] + Na+ [cytosol] + tryptophan [extracellular] | several | - | slc7a6 | 14770309, 14770310
HMR_5672 | asparagine [cytosol] + Na+ [extracellular] + tryptophan [extracellular] -> asparagine [extracellular] + Na+ [cytosol] + tryptophan [cytosol] | several | - | slc7a6 or slc7a5 | 14770309, 14770310